Organism: Capsicum annuum
Source: MapMan bin assignment (PLAZA 5.0)

Genes assigned to this bin (1):
- CAN.G419.16

MapMan bin: Protein modification > cysteine disulfide formation > mitochondrion > disulfide carrier protein (MIA40)
Identifier: 18.12.3.2
Parent bin: Protein modification > cysteine disulfide formation > mitochondrion
